Organism: Setaria viridis
Source: MapMan bin assignment (PLAZA 5.0)

HAT histone acetyltransferase module (5):
LOC117835083 LOC117836163 LOC117847916 LOC117848417 LOC117848812

DUB histone deubiquitinating module (3):
- LOC117847170 (SAGA-associated factor 11)
- LOC117857140 (transcription and mRNA export factor ENY2)
- LOC117865240 (ubiquitin C-terminal hydrolase 22)

SPT recruitment module (11):
LOC117839315, LOC117840961, LOC117845326, LOC117847341, LOC117847976, LOC117850409, LOC117850614, LOC117851412, LOC117854946, LOC117857959, LOC117863192

Component CHR5 (1):
LOC117845337

MapMan bin: RNA biosynthesis > RNA polymerase II-dependent transcription > transcription co-activation > SAGA complex
Identifier: 15.3.4.3
Parent bin: RNA biosynthesis > RNA polymerase II-dependent transcription > transcription co-activation
Child terms with annotated genes: RNA biosynthesis > RNA polymerase II-dependent transcription > transcription co-activation > SAGA complex > HAT histone acetyltransferase module (5); RNA biosynthesis > RNA polymerase II-dependent transcription > transcription co-activation > SAGA complex > DUB histone deubiquitinating module (3); RNA biosynthesis > RNA polymerase II-dependent transcription > transcription co-activation > SAGA complex > SPT recruitment module (11); RNA biosynthesis > RNA polymerase II-dependent transcription > transcription co-activation > SAGA complex > component CHR5 (1)
